Organism: Crotalus horridus. Proteins placed by automatic annotation (unreviewed entries).

Other members. Genes: T1DMJ8, T1DMX4, T1DNG9, T1E6J4

Pathway: glycosylphosphatidylinositol-anchor biosynthesis (glycolipid biosynthesis) in Crotalus horridus.
